L-lysine biosynthesis via DAP pathway in Allostigmatella aurantiaca DW4/3-1

Class: Amino-acid biosynthesis. Proteins placed by automatic annotation (unreviewed entries).

Sub-pathway: (S)-tetrahydrodipicolinate from L-aspartate
Step 1 of 4: aspartate kinase (EC 2.7.2.4). Genes: STAUR_5666 (E3FUB0), lysC (STAUR_3223, E3FWW4), STAUR_3991 (Q08PK2), STAUR_6101 (Q08U33)
  L-aspartate + ATP = 4-phospho-L-aspartate + ADP [RHEA:23776]
Step 3 of 4: 4-hydroxy-tetrahydrodipicolinate synthase (EC 4.3.3.7). Genes: dapA (STAUR_6597, Q09C54)
  L-aspartate 4-semialdehyde + pyruvate = (2S,4S)-4-hydroxy-2,3,4,5-tetrahydrodipicolinate + H2O + H(+) [RHEA:34171]
Step 4 of 4: 4-hydroxy-tetrahydrodipicolinate reductase (EC 1.17.1.8). Genes: dapB (STAUR_6596, Q09C55)
  (S)-2,3,4,5-tetrahydrodipicolinate + NADP(+) + H2O = (2S,4S)-4-hydroxy-2,3,4,5-tetrahydrodipicolinate + NADPH + H(+) [RHEA:35331]
  (S)-2,3,4,5-tetrahydrodipicolinate + NAD(+) + H2O = (2S,4S)-4-hydroxy-2,3,4,5-tetrahydrodipicolinate + NADH + H(+) [RHEA:35323]

Sub-pathway: DL-2,6-diaminopimelate from LL-2,6-diaminopimelate
Step 1 of 1: diaminopimelate epimerase (EC 5.1.1.7). Genes: dapF (STAUR_5836, Q08NY3)
  (2S,6S)-2,6-diaminopimelate = meso-2,6-diaminopimelate [RHEA:15393]

Sub-pathway: L-lysine from DL-2,6-diaminopimelate
Step 1 of 1: diaminopimelate decarboxylase (EC 4.1.1.20). Genes: lysA (STAUR_6598, E3FN67)
  meso-2,6-diaminopimelate + H(+) = L-lysine + CO2 [RHEA:15101]

Not placed at a step:
Other members. Genes: asd (STAUR_5040, Q08QG0)
